Organism: Lotus japonicus
Source: MapMan bin assignment (PLAZA 5.0)

Preprophase microtubule organization (22):
Lj1g0002041, Lj1g0004035, Lj1g0006492, Lj1g0014834, Lj1g0020070, Lj2g0000752, Lj2g0004455, Lj2g0013071, Lj2g0015455, Lj3g0002870, Lj3g0020976, Lj4g0005644, Lj4g0007701, Lj4g0015535, Lj4g0020235, Lj4g0023442, Lj5g0002534, Lj5g0008167, Lj5g0019148, Lj5g0020432, Lj5g0027276, Lj6g0000863

Formation (29):
Lj1g0027828, Lj5g0009543, Lj2g0008063, Lj6g0027287, Lj1g0012854, Lj2g0014174, Lj4g0008713, Lj5g0015550, LjContig00312_ERROPOS870357g0006820, Lj2g0004837, Lj6g0000680, Lj4g0011334, Lj3g0016165, Lj1g0006867, Lj3g0028041, Lj4g0013250, Lj3g0001058, Lj4g0006410, Lj2g0012128, Lj6g0024468, Lj4g0026409, Lj3g0024654, Lj4g0018865, Lj1g0009688, Lj4g0013089,
Lj3g0025908, Lj6g0006190, Lj4g0017986, Lj1g0001952

Phragmoplast microtubule organization (18):
Lj6g0003977, LjContig00389g0007799, Lj4g0019708, LjContig00408g0024042, Lj2g0021783, Lj5g0027503, Lj5g0000033, Lj6g0010845, LjContig00272g0009729, Lj1g0026067, Lj4g0026432, Lj2g0016050, Lj1g0024887, Lj4g0009019, Lj6g0001850, Lj2g0017922, Lj5g0025175, Lj3g0012881

Phragmoplast disassembly (14):
Lj2g0018660, LjContig00312_ERROPOS870357g0025973, Lj1g0001062, Lj1g0006854, Lj4g0024891, Lj3g0006622, Lj3g0025759, Lj2g0007379, Lj4g0004397, Lj6g0001338, Lj4g0011656, Lj6g0019145, Lj4g0019530, Lj3g0024867

Endoplasmic reticulum (ER) reorganisation (21):
Lj1g0002631, Lj2g0014406, Lj2g0022002, Lj2g0024273, Lj3g0001439, Lj3g0004721, Lj3g0008624, Lj3g0011672, Lj3g0018514, Lj4g0007230, Lj4g0019956, Lj4g0027554, Lj5g0000952, Lj5g0005416, Lj5g0011100, Lj5g0024721, Lj6g0010418, Lj6g0019107, Lj6g0019954, Lj6g0025453, LjContig00049g0027395

MapMan bin: Cell cycle organisation > cytokinesis
Identifier: 13.4
Parent bin: Cell cycle organisation
Child terms with annotated genes: Cell cycle organisation > cytokinesis > preprophase microtubule organization (22); Cell cycle organisation > cytokinesis > cell-plate formation (29); Cell cycle organisation > cytokinesis > phragmoplast microtubule organization (18); Cell cycle organisation > cytokinesis > phragmoplast disassembly (14); Cell cycle organisation > cytokinesis > endoplasmic reticulum (ER) reorganisation (21)
